Selenocysteinyl-tRNA(Sec) biosynthesis in Saprolegnia parasitica CBS 223.65

Class: Aminoacyl-tRNA biosynthesis. Proteins placed by automatic annotation (unreviewed entries).

Sub-pathway: selenocysteinyl-tRNA(Sec) from L-seryl-tRNA(Sec) (archaeal/eukaryal route)
Step 2 of 2: O-phospho-L-seryl-tRNA(Sec):L-selenocysteinyl-tRNA synthase (EC 2.9.1.2). Genes: SPRG_03891 (A0A067CXP0)
  O-phospho-L-seryl-tRNA(Sec) + selenophosphate + H2O = L-selenocysteinyl-tRNA(Sec) + 2 phosphate [RHEA:25041]
